Tyrosine metabolism in Enterococcus faecalis ERR2230105
Subsystem of AGORA2 Enterococcus faecalis ERR2230105, a genome-scale metabolic model of Enterococcus faecalis ERR2230105, version 2.01. It holds 4 reactions and 3 genes.

reaction | equation | compartment | EC | gene rule | PMID
PPND: prephenate dehydrogenase | NAD+ + Prephenate → 3-(4-hydroxyphenyl)pyruvate + CO2 + NADH | cytosol | 1.3.1.12 | ERR2230105.contigs.RAST.CDS.2693 | -
TYRTA: Tyrosine Transaminase | 2-Oxoglutarate + L-tyrosine ⇌ 3-(4-hydroxyphenyl)pyruvate + L-glutamate | cytosol | 2.6.1.1, 2.6.1.5, 2.6.1.57, 2.6.1.9 | ERR2230105.contigs.RAST.CDS.404 or ERR2230105.contigs.RAST.CDS.2461 | -
PPND2: PrephenateNADP+ oxidoreductase(decarboxylating) | NADP+ + Prephenate → 3-(4-hydroxyphenyl)pyruvate + CO2 + NADPH | cytosol | 1.3.1.13 | ERR2230105.contigs.RAST.CDS.2693 | -
TYRCBOX: L-Tyrosine Carboxy-Lyase | H+ + L-tyrosine → CO2 + Tyramine | cytosol | 4.1.1.25, 4.1.1.28 | - | -